Valine, leucine, and isoleucine metabolism in Olegusella massiliensis DSM 101849
Subsystem of AGORA2 Olegusella massiliensis DSM 101849, a genome-scale metabolic model of Olegusella massiliensis DSM 101849, version 2.01. It holds 6 reactions and 3 genes.
Reactions are grouped by the subsystem they have in other AGORA2 strains.

- (R)-2,3-Dihydroxy-3-methylbutanoate → 3-methyl-2-oxobutanoate + H2O in the cytoplasm. dihydroxy-acid dehydratase (2,3-dihydroxy-3-methylbutanoate) (EC 4.2.1.9), encoded by BN4314_RS05265.
- 2-Oxoglutarate + L-valine ⇌ 3-methyl-2-oxobutanoate + L-glutamate in the cytoplasm. Valine Transaminase (EC 2.6.1.42, 2.6.1.6), encoded by BN4314_RS01865.
- 2-Oxoglutarate + L-isoleucine ⇌ 3-methyl-2-oxopentanoate + L-glutamate in the cytoplasm. Isoleucine Transaminase (EC 2.6.1.42), encoded by BN4314_RS01865.
- 2-Oxoglutarate + L-leucine ⇌ 4-methyl-2-oxopentanoate + L-glutamate in the cytoplasm. Leucine Transaminase (EC 2.6.1.42, 2.6.1.6, 2.6.1.67), encoded by BN4314_RS01865.
- (R)-2,3-Dihydroxy-3-methylpentanoate → 3-methyl-2-oxopentanoate + H2O in the cytoplasm. Dihydroxy-acid dehydratase (2,3-dihydroxy-3-methylpentanoate) (EC 4.2.1.9), encoded by BN4314_RS05265.
- 3-hydroxy-2-methylpropanoate + NAD+ → 2-methyl-3-oxopropanoate + H+ + NADH in the cytoplasm. 3 hydroxyisobutyrate dehydrogenase (EC 1.1.1.31), encoded by BN4314_RS02610.

Genes: BN4314_RS05265, BN4314_RS02610, BN4314_RS01865